Organism: Duffyella gerundensis. Proteins placed by automatic annotation (unreviewed entries).

Sub-pathway: ADP-L-glycero-beta-D-manno-heptose from D-glycero-beta-D-manno-heptose 7-phosphate
Step 1 of 4: D-glycero-beta-D-manno-heptose-7-phosphate kinase (EC 2.7.1.167); D-glycero-beta-D-manno-heptose 1-phosphate adenylyltransferase (EC 2.7.7.70). Genes: rfaE (EM595_0531, A0A0U5L0S3)
  D-glycero-beta-D-manno-heptose 7-phosphate + ATP = D-glycero-beta-D-manno-heptose 1,7-bisphosphate + ADP + H(+) [RHEA:27473]
  D-glycero-beta-D-manno-heptose 1-phosphate + ATP + H(+) = ADP-D-glycero-beta-D-manno-heptose + diphosphate [RHEA:27465]
Step 4 of 4: ADP-glyceromanno-heptose 6-epimerase (EC 5.1.3.20). Genes: rfaD (EM595_0080, A0A0U5E5K3)
  ADP-D-glycero-beta-D-manno-heptose = ADP-L-glycero-beta-D-manno-heptose [RHEA:17577]

Pathway: ADP-L-glycero-beta-D-manno-heptose biosynthesis (nucleotide-sugar biosynthesis) in Duffyella gerundensis.
